Riboflavin biosynthesis in Neptuniibacter caesariensis

Class: Cofactor biosynthesis. Proteins placed by automatic annotation (unreviewed entries).

Sub-pathway: 2-hydroxy-3-oxobutyl phosphate from D-ribulose 5-phosphate
Step 1 of 1: 3,4-dihydroxy-2-butanone-4-phosphate synthase (EC 4.1.99.12). Genes: ribB (MED92_17863, A0A7U8C4K0)
  D-ribulose 5-phosphate = (2S)-2-hydroxy-3-oxobutyl phosphate + formate + H(+) [RHEA:18457]

Sub-pathway: 5-amino-6-(D-ribitylamino)uracil from GTP
Step 2 of 4: diaminohydroxyphosphoribosylaminopyrimidine deaminase (EC 3.5.4.26); 5-amino-6-(5-phosphoribosylamino)uracil reductase (EC 1.1.1.193). Genes: MED92_17873 (A0A7U8C7P8)
  2,5-diamino-6-hydroxy-4-(5-phosphoribosylamino)-pyrimidine + H2O + H(+) = 5-amino-6-(5-phospho-D-ribosylamino)uracil + NH4(+) [RHEA:21868]
  5-amino-6-(5-phospho-D-ribitylamino)uracil + NADP(+) = 5-amino-6-(5-phospho-D-ribosylamino)uracil + NADPH + H(+) [RHEA:17845]

Sub-pathway: riboflavin from 2-hydroxy-3-oxobutyl phosphate and 5-amino-6-(D-ribitylamino)uracil
Step 1 of 2: 6,7-dimethyl-8-ribityllumazine synthase (EC 2.5.1.78). Genes: ribH (MED92_17858, A0A7U8C636)
  (2S)-2-hydroxy-3-oxobutyl phosphate + 5-amino-6-(D-ribitylamino)uracil = 6,7-dimethyl-8-(1-D-ribityl)lumazine + phosphate + 2 H2O + H(+) [RHEA:26152]
